beta-Lactam resistance - Legionella lytica
KEGG pathway lly01501
Organism: Legionella lytica (Prokaryotes > Bacteria > other Gammaproteobacteria > Legionella)
Derived from the reference map by orthology, which does not show that the pathway is active here.
Class: Human Diseases > Drug resistance: antimicrobial

Interactions and regulation (reference wiring, genes placed by orthology)
Key: -> activation, -| inhibition, => induced expression, =| repressed expression, --- binding, -+- dissociation, ..> indirect effect, -/- lost interaction, ... state change.
bla -| beta-Lactam antibiotics
beta-Lactam antibiotics -| J2N86_11520 [mrcA]; mrdA; J2N86_05540 [ftsI]; the complex of J2N86_01675 [acrB] group (J2N86_01675 [acrB], J2N86_01765 [acrB], J2N86_03945 [acrB], J2N86_05300 [acrB], J2N86_13480 [acrB]) + J2N86_01680 [acrA]/J2N86_01760 [acrA]/J2N86_05305 [acrA] + J2N86_00475 [tolC] group (J2N86_00475 [tolC], J2N86_03940 [tolC], J2N86_05220 [tolC], J2N86_11890 [tolC], J2N86_01685 [oprM], J2N86_01710 [oprM], J2N86_09795 [oprM], J2N86_10415 [oprM], J2N86_11285 [oprM], J2N86_13115 [oprM])
beta-Lactam antibiotics -> J2N86_06260 [ampG] (indirect effect)
J2N86_06260 [ampG] -> nagZ/J2N86_02505 [nagZ]/J2N86_11715 [nagZ] (indirect effect)

Genes
J2N86_06260: MFS transporter [K08218]
J2N86_02505: glycoside hydrolase family 3 protein [K01207; EC 3.2.1.52]
nagZ (J2N86_02840): beta-N-acetylhexosaminidase [K01207; EC 3.2.1.52]
J2N86_11715: glycoside hydrolase family 3 protein [K01207; EC 3.2.1.52]
bla (J2N86_01170): class [K17836; EC 3.5.2.6]
bla (J2N86_13300): class [K17836; EC 3.5.2.6]
J2N86_01680: efflux RND transporter periplasmic adaptor subunit [K03585]
J2N86_01760: efflux RND transporter periplasmic adaptor subunit [K03585]
J2N86_05305: efflux RND transporter periplasmic adaptor subunit [K03585]
J2N86_01675: efflux RND transporter permease subunit [K18138]
J2N86_01765: efflux RND transporter permease subunit [K18138]
J2N86_03945: efflux RND transporter permease subunit [K18138]
J2N86_05300: efflux RND transporter permease subunit [K18138]
J2N86_13480: efflux RND transporter permease subunit [K18138]
J2N86_01685: efflux transporter outer membrane subunit [K18139]
J2N86_01710: efflux transporter outer membrane subunit [K18139]
J2N86_09795: efflux transporter outer membrane subunit [K18139]
J2N86_10415: efflux transporter outer membrane subunit [K18139]
J2N86_11285: TolC family protein [K18139]
J2N86_13115: TolC family protein [K18139]
J2N86_00475: TolC family protein [K12340]
J2N86_03940: TolC family protein [K12340]
J2N86_05220: TolC family outer membrane protein [K12340]
J2N86_11890: TolC family outer membrane protein [K12340]
J2N86_11520: penicillin-binding protein 1A [K05366; EC 2.4.99.28, 3.4.16.4]
mrdA (J2N86_09430): penicillin-binding protein 2 [K05515; EC 3.4.16.4]
J2N86_05540: penicillin-binding protein 2 [K03587; EC 3.4.16.4]
